# Longevity regulating pathway - multiple species - Apis laboriosa (Himalayan honeybee)
KEGG pathway alab04213
Organism: Apis laboriosa (Himalayan honeybee) (Eukaryotes > Animals > Insects > Hymenoptera)
The steps and any description are KEGG's general ones. This genome's genes are matched to them by orthology.
Class: Organismal Systems > Aging

## Interactions and regulation (reference wiring, genes placed by orthology)
122719403 [INS] activates InR-2/122713199 [INSR].
InR-2/122713199 [INSR] activates chico.
chico activates Pi3K92E/Pi3K21B.
Pi3K92E/Pi3K21B activates Phosphatidylinositol-3,4,5-trisphosphate.
Phosphatidylinositol-3,4,5-trisphosphate activates Akt.
Akt activates Adcy2 group (Adcy2, Ac3, Adcy8, Ac13E, 122717101 [ADCY5]).
Akt inhibits foxo by phosphorylation.
Akt activates Tor/raptor/PRAS40 by phosphorylation.
Akt indirectly activates alc/SNF4Agamma.
Adcy2 group activates 3',5'-Cyclic AMP.
3',5'-Cyclic AMP activates Pka-C1/122715902 [PKA].
Pka-C1/122715902 [PKA] inhibits foxo by phosphorylation.
foxo induces expression of Sod2, Cat and Atg5.
alc/SNF4Agamma inhibits Tor/raptor/PRAS40.
Tor/raptor/PRAS40 activates 122710808 [RPS6KB]/122712705 [RPS6KB] by phosphorylation.
Ras85D activates Pi3K92E/Pi3K21B.
Akt activates Tor/raptor by phosphorylation.
foxo induces expression of Sod2/Sod1/122714641 [SOD1] and Hsc70-4 group (Hsc70-4, 122713910 [HSPA1_6_8], 122716725 [CRYAB], 122716727 [CRYAB], 122716728 [CRYAB], 122716730 [CRYAB], 122716731 [CRYAB], 122716732 [CRYAB], 122716733 [CRYAB], 122719351 [CRYAB], 122720665 [CRYAB]).
Tor/raptor activates 122710808 [RPS6KB]/122712705 [RPS6KB] by phosphorylation.
Tor/raptor inhibits Thor.
Thor induces expression of Sod2/Sod1/122714641 [SOD1] and Hsc70-4 group.
Sirt1 activates foxo.
alc/SNF4Agamma inhibits Tor/raptor.
HDAC1 indirectly inhibits Sirt1.
InR-2/122713199 [INSR] activates Pi3K92E.
chico activates Pi3K92E.
Pi3K92E activates Phosphatidylinositol-3,4,5-trisphosphate.
122710808 [RPS6KB]/122712705 [RPS6KB] inhibits 122713204 [FOXA2].
122713204 [FOXA2] induces expression of Sod2 and Cat.
Ras85D activates ACXD.
ACXD activates 3',5'-Cyclic AMP.

## Genes
122719403: LIRP-like [K04526]
InR-2 (122717260): insulin-like peptide receptor isoform X1 [K04527; EC 2.7.10.1]
122713199: insulin-like peptide receptor [K04527; EC 2.7.10.1]
chico (122712169): insulin receptor substrate 1 isoform X1 [K16172]
Ras85D (122717496): ras-like protein 1 [K07827]
Pi3K92E (122718194): phosphatidylinositol 4,5-bisphosphate 3-kinase catalytic subunit delta isoform isoform X1 [K00922; EC 2.7.1.153]
Pi3K21B (122719497): uncharacterized protein LOC122719497 isoform X1 [K02649]
Akt (122718319): RAC serine/threonine-protein kinase [K04456; EC 2.7.11.1]
Adcy2 (122713476): adenylate cyclase type 2 [K08042; EC 4.6.1.1]
Ac3 (122718105): adenylate cyclase type 3 isoform X1 [K08043; EC 4.6.1.1]
122717101: adenylate cyclase type 6 [K08045; EC 4.6.1.1]
Adcy8 (122714062): adenylyl cyclase 78C isoform X1 [K08048; EC 4.6.1.1]
Ac13E (122716251): adenylate cyclase type 9 [K08049; EC 4.6.1.1]
122715902: cAMP-dependent protein kinase catalytic subunit 1-like [K04345; EC 2.7.11.11]
Pka-C1 (122711603): cAMP-dependent protein kinase catalytic subunit 1 [K04345; EC 2.7.11.11]
foxo (122719043): forkhead box protein O [K09408]
Sod2 (122717877): superoxide dismutase [Mn], mitochondrial [K04564; EC 1.15.1.1]
Cat (122719386): catalase [K03781; EC 1.11.1.6]
Atg5 (122716464): autophagy protein 5 [K08339]
alc (122720003): 5'-AMP-activated protein kinase subunit beta-2 [K07199]
SNF4Agamma (122718897): dentin sialophosphoprotein-like [K07200]
Tor (122718206): serine/threonine-protein kinase mTOR [K07203; EC 2.7.11.1]
raptor (122713645): regulatory-associated protein of mTOR isoform X1 [K07204]
PRAS40 (122715449): uncharacterized protein LOC122715449 [K16184]
122710808: ribosomal protein S6 kinase beta-1-like [K04688; EC 2.7.11.1]
122712705: ribosomal protein S6 kinase beta-1-like [K04688; EC 2.7.11.1]
Sirt1 (122719977): NAD-dependent protein deacetylase sirtuin-1 isoform X1 [K11411; EC 2.3.1.286]
Sod1 (122710919): superoxide dismutase [Cu-Zn] [K04565; EC 1.15.1.1]
122714641: superoxide dismutase [Cu-Zn]-like [K04565; EC 1.15.1.1]
Thor (122717045): eukaryotic translation initiation factor 4E-binding protein [K18644]
Hsc70-4 (122712094): heat shock 70 kDa protein cognate 4 [K03283]
122713910: heat shock 70 kDa protein cognate 4-like [K03283]
122716725: protein lethal(2)essential for life-like [K09542]
122716727: protein lethal(2)essential for life-like [K09542]
122716728: protein lethal(2)essential for life-like [K09542]
122716730: protein lethal(2)essential for life-like [K09542]
122716731: protein lethal(2)essential for life-like [K09542]
122716732: protein lethal(2)essential for life-like [K09542]
122716733: protein lethal(2)essential for life-like [K09542]
122719351: protein lethal(2)essential for life-like [K09542]
122720665: protein lethal(2)essential for life-like [K09542]
HDAC1 (122713498): histone deacetylase HDAC1 [K06067; EC 3.5.1.98]
122713204: silk gland factor 1-like [K08035]
ACXD (122710337): adenylyl cyclase X E-like isoform X1 [K01768; EC 4.6.1.1]
122720412: caseinolytic peptidase B protein homolog isoform X1 [K03695]
